Heme O biosynthesis in Quisquiliibacterium transsilvanicum

Class: Porphyrin-containing compound metabolism. Proteins placed by automatic annotation (unreviewed entries).

Sub-pathway: heme O from protoheme
Step 1 of 1: heme o synthase (EC 2.5.1.141). Genes: ctaB (HNQ70_003176, A0A7W8M9Q4)
  heme b + (2E,6E)-farnesyl diphosphate + H2O = Fe(II)-heme o + diphosphate [RHEA:28070]
